# Ribosome - Salvia miltiorrhiza (redroot sage)
KEGG pathway smil03010
Organism: Salvia miltiorrhiza (redroot sage) (Eukaryotes > Plants > Eudicots > Mint family)
Projected from a reference pathway through KEGG orthologs, so not all of it need apply to this organism.
Only part of this genome's gene assignments is listed here.
Class: Genetic Information Processing > Translation

## Genes
* 131013780: 18S ribosomal RNA [K01979]
* 131013781: 18S ribosomal RNA [K01979]
* 130987231: 5S ribosomal RNA [K01981]
* 130996298: 5S ribosomal RNA [K01981]
* 131002640: 5S ribosomal RNA [K01981]
* 131003399: 5S ribosomal RNA [K01981]
* 131003405: 5S ribosomal RNA [K01981]
* 131003409: 5S ribosomal RNA [K01981]
* 131003410: 5S ribosomal RNA [K01981]
* 131003411: 5S ribosomal RNA [K01981]
* 131003412: 5S ribosomal RNA [K01981]
* 131003414: 5S ribosomal RNA [K01981]
* 131003415: 5S ribosomal RNA [K01981]
* 131003416: 5S ribosomal RNA [K01981]
* 131003417: 5S ribosomal RNA [K01981]
* 131003418: 5S ribosomal RNA [K01981]
* 131003419: 5S ribosomal RNA [K01981]
* 131003420: 5S ribosomal RNA [K01981]
* 131003421: 5S ribosomal RNA [K01981]
* 131003422: 5S ribosomal RNA [K01981]
* 131003423: 5S ribosomal RNA [K01981]
* 131003424: 5S ribosomal RNA [K01981]
* 131003425: 5S ribosomal RNA [K01981]
* 131003426: 5S ribosomal RNA [K01981]
* 131003427: 5S ribosomal RNA [K01981]
* 131003428: 5S ribosomal RNA [K01981]
* 131003429: 5S ribosomal RNA [K01981]
* 131003430: 5S ribosomal RNA [K01981]
* 131003431: 5S ribosomal RNA [K01981]
* 131003432: 5S ribosomal RNA [K01981]
* 131003433: 5S ribosomal RNA [K01981]
* 131003434: 5S ribosomal RNA [K01981]
* 131003435: 5S ribosomal RNA [K01981]
* 131003436: 5S ribosomal RNA [K01981]
* 131003437: 5S ribosomal RNA [K01981]
* 131003438: 5S ribosomal RNA [K01981]
* 131003439: 5S ribosomal RNA [K01981]
* 131003440: 5S ribosomal RNA [K01981]
* 131003441: 5S ribosomal RNA [K01981]
* 131003442: 5S ribosomal RNA [K01981]
* 131003443: 5S ribosomal RNA [K01981]
* 131003444: 5S ribosomal RNA [K01981]
* 131003445: 5S ribosomal RNA [K01981]
* 131003446: 5S ribosomal RNA [K01981]
* 131003447: 5S ribosomal RNA [K01981]
* 131003448: 5S ribosomal RNA [K01981]
* 131003449: 5S ribosomal RNA [K01981]
* 131003450: 5S ribosomal RNA [K01981]
* 131003451: 5S ribosomal RNA [K01981]
* 131003452: 5S ribosomal RNA [K01981]
* 131003453: 5S ribosomal RNA [K01981]
* 131003454: 5S ribosomal RNA [K01981]
* 131003455: 5S ribosomal RNA [K01981]
* 131003456: 5S ribosomal RNA [K01981]
* 131013698: 5S ribosomal RNA [K01981]
* 131019201: 5S ribosomal RNA [K01981]
* 131019257: 5S ribosomal RNA [K01981]
* 131019268: 5S ribosomal RNA [K01981]
* 131007439: 28S ribosomal RNA [K01982]
* 131013782: 28S ribosomal RNA [K01982]
* rrn4.5 (14676069): 45S ribosomal RNA [K01984]
* rrn4.5 (14676089): 45S ribosomal RNA [K01984]
* 131007331: 5.8S ribosomal RNA [K01986]
* 131013808: 5.8S ribosomal RNA [K01986]
* 131013820: 5.8S ribosomal RNA [K01986]
* 131019280: 5.8S ribosomal RNA [K01986]
* 131022335: large subunit ribosomal protein L1 [K02863]
* 131014942: large subunit ribosomal protein L10 [K02864]
* 131000203: 60S ribosomal protein L10a isoform X1 [K02865]
* 130985177: large subunit ribosomal protein L14 [K02874]
* rpl14 (14676051): large subunit ribosomal protein L14 [K02874]
* 131025071: 50S ribosomal protein L15, chloroplastic [K02876]
* rpl16 (14676052): large subunit ribosomal protein L16 [K02878]
* rpl16 (18126318): large subunit ribosomal protein L16 [K02878]
* rpl2 (14676056): large subunit ribosomal protein L2 [K02886]
* rpl2 (14676103): large subunit ribosomal protein L2 [K02886]
* rpl2 (18126305): large subunit ribosomal protein L2 [K02886]
* rpl20 (14676037): large subunit ribosomal protein L20 [K02887]
* 130988880: 60S ribosomal protein L21-1-like [K02889]
* 131020456: large subunit ribosomal protein L22 [K02890]
* rpl22 (14676054): large subunit ribosomal protein L22 [K02890]
* 131017834: 60S ribosomal protein L22-2-like [K02891]
* 131001438: large subunit ribosomal protein L23 [K02892]
* rpl23 (14676057): large subunit ribosomal protein L23 [K02892]
* rpl23 (14676101): large subunit ribosomal protein L23 [K02892]
* rpl23 (18126306): large subunit ribosomal protein L23 [K02892]
* 131005131: 60S ribosomal protein L23a-like [K02893]
* 131009321: 60S ribosomal protein L23a-like [K02893]
* 131009323: 60S ribosomal protein L23a-like [K02893]
* 130988594: uncharacterized protein LOC130988594 [K02897]
* 131004334: uncharacterized protein LOC131004334 [K02897]
* 131018016: uncharacterized protein LOC131018016 [K02897]
* 131021552: 60S ribosomal protein L26-1 [K02898]
* 130986055: 60S ribosomal protein L27-3-like [K02901]
* 131013171: large subunit ribosomal protein L28e [K02903]
* 131001439: large subunit ribosomal protein L29 [K02904]
* 131000201: large subunit ribosomal protein L30 [K02907]
* 131010922: 60S ribosomal protein L30-like isoform X1 [K02908]
* 131021787: 60S ribosomal protein L30 [K02908]
* 130985341: 60S ribosomal protein L32-1 [K02912]
* 130991592: large subunit ribosomal protein L33 [K02913]
* rpl33 (14676035): large subunit ribosomal protein L33 [K02913]
* 131013147: uncharacterized protein LOC131013147 [K02914]
* 131004859: 60S ribosomal protein L34 [K02915]
* 131025209: 60S ribosomal protein L34-like [K02915]
* 130987614: large subunit ribosomal protein L35 [K02916]
* rpl36 (14676048): large subunit ribosomal protein L36 [K02919]
* 130993472: 60S ribosomal protein L36-2-like [K02920]
* 131014147: 60S ribosomal protein L37a-1 [K02921]
* 131022113: 60S ribosomal protein L37a-1 [K02921]
* 130992248: 60S ribosomal protein L37-3-like [K02922]
* 130992442: 60S ribosomal protein L37-3 [K02922]
* 131001878: 60S ribosomal protein L38 [K02923]
* 131018667: 60S ribosomal protein L3-1-like [K02925]
* 131018801: 60S ribosomal protein L3-1-like [K02925]
* 130997703: ubiquitin-40S ribosomal protein S27a-like [K02927]
* 131018708: ubiquitin-60S ribosomal protein L40-like [K02927]
* 131018944: 60S ribosomal protein L4-like [K02930]
* 130999588: large subunit ribosomal protein L5 [K02931]
* 131008747: 50S ribosomal protein L12, chloroplastic-like [K02935]
* 130990383: 60S ribosomal protein L7-2-like [K02937]
* 131005072: 60S ribosomal protein L7-1 [K02937]
* 131021311: 60S ribosomal protein L7-2-like [K02937]
* 130986998: large subunit ribosomal protein L8e [K02938]
* 131019953: 50S ribosomal protein L9, chloroplastic [K02939]
* 130993319: 60S acidic ribosomal protein P1-like [K02942]
* 131004844: 60S acidic ribosomal protein P1-like [K02942]
* 131015475: 60S acidic ribosomal protein P1-like [K02942]
* 131024277: 30S ribosomal protein S1, chloroplastic [K02945]
* 130995297: 40S ribosomal protein S11 [K02949]
* 130999558: 40S ribosomal protein S11-like [K02949]
* 131015586: 40S ribosomal protein S11-like isoform X1 [K02949]
* 131012347: small subunit ribosomal protein S12 [K02950]
* rps12 (14676038): small subunit ribosomal protein S12 [K02950]
* rps12 (14676102): small subunit ribosomal protein S12 [K02950]
* rps12 (18126380): small subunit ribosomal protein S12 [K02950]
* 130989225: 40S ribosomal protein S12-like [K02951]
* 131014947: small subunit ribosomal protein S13 [K02952]
* rps13 (18126340): small subunit ribosomal protein S13 [K02952]
* 131014429: 40S ribosomal protein S13-like [K02953]
* rps14 (14676004): small subunit ribosomal protein S14 [K02954]
* rps14 (18126387): small subunit ribosomal protein S14 [K02954]
* 130997772: 40S ribosomal protein S14-3-like [K02955]
* rps15 (14676084): small subunit ribosomal protein S15 [K02956]
* 130991926: 40S ribosomal protein S15a [K02957]
* 130996702: small subunit ribosomal protein S16 [K02959]
* rps16 (14675976): small subunit ribosomal protein S16 [K02959]
* 131019497: 40S ribosomal protein S16-like [K02960]
* rps18 (14676036): small subunit ribosomal protein S18 [K02963]
* rps19 (14676055): small subunit ribosomal protein S19 [K02965]
* 130988705: 40S ribosomal protein S19-3-like [K02966]
* rps2 (14675987): small subunit ribosomal protein S2 [K02967]
* 130984926: small subunit ribosomal protein S20 [K02968]
* 131002699: uncharacterized protein LOC131002699 isoform X1 [K02970]
* 131016385: 40S ribosomal protein S21-2-like [K02971]
* 130997792: 40S ribosomal protein S23-like [K02973]
* 130991415: ubiquitin-40S ribosomal protein S27a [K02977]
* 130998968: ubiquitin-40S ribosomal protein S27a-like [K02977]
* 131007264: ubiquitin-40S ribosomal protein S27a [K02977]
* 131008883: 40S ribosomal protein S27-2-like [K02978]
* 131010386: 40S ribosomal protein S28-2-like [K02979]
* 131013058: 40S ribosomal protein S28 [K02979]
* 130987728: 40S ribosomal protein S2-4-like [K02981]
* 131004103: 40S ribosomal protein S2-4-like [K02981]
* rps3 (14676053): small subunit ribosomal protein S3 [K02982]
* rps3 (18126319): small subunit ribosomal protein S3 [K02982]
* 130988339: 40S ribosomal protein S3a-like [K02984]
* 130989431: 40S ribosomal protein S3a-like [K02984]
* 131001147: 40S ribosomal protein S3a-like [K02984]
* 131001153: 40S ribosomal protein S3a-like [K02984]
* 131004102: 40S ribosomal protein S3-1-like [K02985]
* 131015439: 40S ribosomal protein S3-2 [K02985]
* rps4 (14676009): small subunit ribosomal protein S4 [K02986]
* rps4 (18126422): small subunit ribosomal protein S4 [K02986]
* 131016866: uncharacterized protein LOC131016866 [K02988]
* 130993691: 40S ribosomal protein S6 [K02991]
* 131021846: 40S ribosomal protein S6-like [K02991]
* rps7 (14676063): small subunit ribosomal protein S7 [K02992]
* rps7 (14676095): small subunit ribosomal protein S7 [K02992]
* rps7 (18126310): small subunit ribosomal protein S7 [K02992]
* 131023948: 40S ribosomal protein S7 [K02993]
* rps8 (14676050): small subunit ribosomal protein S8 [K02994]
* 131010420: small subunit ribosomal protein S9 [K02996]
* 130988807: 40S ribosomal protein S9-2-like [K02997]
* 131025220: 40S ribosomal protein S9-2 [K02997]
* 130995572: 40S ribosomal protein SA-like [K02998]
* 131007690: guanine nucleotide-binding protein subunit beta-like protein [K14753]
* 130992819: uncharacterized protein LOC130992819 [K15033; EC 3.1.1.29]
* 131006063: small subunit ribosomal protein S23 [K17402]
* 130995321: small subunit ribosomal protein S33 [K17411]
* 131006148: large subunit ribosomal protein L43 [K17424]
* 130998970: large subunit ribosomal protein L46 [K17427]
* 130992188: large subunit ribosomal protein L47 [K17428]
* 131008758: large subunit ribosomal protein L54 [K17435]
* 131004051: 50S ribosomal protein 5 [K19034]
* 130993829: 50S ribosomal protein 6 [K19035]
* rrn18 (18126298): 18S ribosomal RNA [K26193]
* rrn26 (18126286): 26S ribosomal RNA [K26194]
* rrn16 (14676065): 16S ribosomal RNA [K26195]
* rrn16 (14676093): 16S ribosomal RNA [K26195]
* rrn23 (14676068): 23S ribosomal RNA [K26196]
* rrn23 (14676090): 23S ribosomal RNA [K26196]
* rrn26 (18126364): 26S ribosomal RNA [K26196]
* 131006620: small ribosomal subunit protein mS75 [K27351]
* rrn5 (18126297): 5S ribosomal RNA [K28346]
* rrn5 (18126300): 5S ribosomal RNA [K28346]
* rrn5 (14676070): 5S ribosomal RNA [K28351]
* rrn5 (14676088): 5S ribosomal RNA [K28351]
* 131015960: 30S ribosomal protein 2 [K28431]
